# Leptospira mayottensis MDI272

Carbohydrate-active enzymes of this genome, by CAZy family (locus or protein name [GenBank protein]).
Taxonomy ID: 1137606
Lineage: cellular organisms; Bacteria; Pseudomonadati; Spirochaetota; Spirochaetia; Leptospirales; Leptospiraceae; Leptospira
Glycoside Hydrolases (GH) in 11 proteins; GlycosylTransferases (GT) in 51 proteins; Carbohydrate Esterases (CE) in 1 proteins; Carbohydrate-Binding Modules (CBM) in 5 proteins

GH3 (1): DQM68_10610 [AXR61067.1]
GH5 (1): DQM68_18785 [AXR62717.1]
GH13 (1): DQM68_15450 [AXR61861.1]
GH18 (2): DQM68_08785 [AXR60763.1]; DQM68_12765 [AXR61420.1]
GH23 (2): DQM68_18955 [AXR62746.1]; DQM68_08375 [AXR60699.1]
GH36 (1): DQM68_17110 [AXR62123.1]
GH42 (1): DQM68_03820 [AXR59957.1]
GH171 (2): DQM68_11805 [AXR62454.1]; DQM68_08760 [AXR60760.1]
GT2 (18): DQM68_12015 [AXR61289.1]; DQM68_17200 [AXR62138.1]; DQM68_14640 [AXR62500.1]; DQM68_11515 [AXR61210.1]; DQM68_17395 [AXR62169.1]; DQM68_07670 [AXR60577.1]; DQM68_07680 [AXR60579.1]; DQM68_09525 [AXR60889.1]; DQM68_14215 [AXR61663.1]; DQM68_14275 [AXR61672.1]; DQM68_15220 [AXR61824.1]; DQM68_14230 [AXR61665.1]; DQM68_14260 [AXR61670.1]; DQM68_01820 [AXR59637.1]; DQM68_14270 [AXR61671.1]; DQM68_14395 [AXR61693.1]; DQM68_17480 [AXR62182.1]; DQM68_11630 [AXR61232.1]
GT4 (11): DQM68_14340 [AXR61683.1]; DQM68_06785 [AXR60438.1]; DQM68_03075 [AXR59847.1]; DQM68_03085 [AXR59849.1]; DQM68_12380 [AXR61355.1]; DQM68_18580 [AXR62686.1]; DQM68_01980 [AXR59667.1]; DQM68_14375 [AXR61689.1]; DQM68_13045 [AXR62472.1]; DQM68_04355 [AXR60050.1]; DQM68_03080 [AXR59848.1]
GT9 (2): DQM68_12385 [AXR61356.1]; DQM68_09960 [AXR60960.1]
GT19 (1): DQM68_17095 (LpxB) [AXR62120.1]
GT26 (1): DQM68_11615 [AXR61229.1]
GT28 (1): DQM68_01225 [AXR59537.1]
GT30 (1): DQM68_15385 [AXR61850.1]
GT51 (6): DQM68_15730 [AXR61910.1]; DQM68_02350 [AXR59727.1]; DQM68_06195 [AXR60340.1]; DQM68_02630 [AXR59775.1]; DQM68_06510 [AXR60396.1]; DQM68_12450 (PbpC) [AXR61368.1]
GT89 (2): DQM68_01245 [AXR59540.1]; DQM68_11575 [AXR61222.1]
GT119 (2): DQM68_14985 [AXR61785.1]; DQM68_01220 [AXR59536.1]
GT121 (2): DQM68_12375 [AXR61354.1]; DQM68_12010 [AXR61288.1]
GTnc (4): DQM68_14290 [AXR61675.1]; DQM68_08350 [AXR60694.1]; DQM68_18585 [AXR62687.1]; DQM68_14530 [AXR61712.1]
CE11 (1): DQM68_13015 [AXR61461.1]
CBM50 (3): DQM68_01720 [AXR59620.1]; DQM68_04985 [AXR60158.1]; DQM68_13310 [AXR62477.1]
CBM50+CBM50 (1): DQM68_02340 [AXR59725.1]
CBMnc (1): DQM68_13800 [AXR61596.1]